Type VII secretion system in Mammaliicoccus sciuri FDAARGOS 285

Genome GCF_002209165.2 (Bacilli); 1 of 11 orthologous groups present.

- EccE, Type VII secretion system protein EccE (COG6050): CEP64_RS17835 (WP_229412496.1, 141 aa)
Not found in this genome: EccA (COG1223), EccB (COG6049), EccC (COG6062), EspE (COG6052), EspF (COG6053), EspG (COG6054), EspH (COG6055), EspJ (COG6056), EspK (COG6057), EssA (COG6051)
